Organism: Komagataeibacter melaceti. Proteins placed by automatic annotation (unreviewed entries).

Sub-pathway: alpha-ribazole from 5,6-dimethylbenzimidazole
Step 1 of 2: nicotinate-nucleotide--dimethylbenzimidazole phosphoribosyltransferase (EC 2.4.2.21). Genes: cobT (DY926_04355, A0A371Z2U0)
  5,6-dimethylbenzimidazole + nicotinate beta-D-ribonucleotide = alpha-ribazole 5'-phosphate + nicotinate + H(+) [RHEA:11196]

Pathway: alpha-ribazole biosynthesis (nucleoside biosynthesis) in Komagataeibacter melaceti.
